Bradyrhizobium japonicum J5

Carbohydrate-active enzymes of this genome, by CAZy family (locus or protein name [GenBank protein]).
Taxonomy ID: 375
Lineage: cellular organisms; Bacteria; Pseudomonadati; Pseudomonadota; Alphaproteobacteria; Hyphomicrobiales; Nitrobacteraceae; Bradyrhizobium
Glycoside Hydrolases (GH) in 50 proteins; GlycosylTransferases (GT) in 65 proteins; Polysaccharide Lyases (PL) in 1 proteins; Carbohydrate Esterases (CE) in 10 proteins; Carbohydrate-Binding Modules (CBM) in 5 proteins

GH1 (2): BKD09_RS18430 [APG10309.1]; BKD09_RS06965 [APG08070.1]
GH3 (2): BKD09_RS25815 [APG11757.1]; BKD09_RS07885 [APG08244.1]
GH5 (1): BKD09_RS33400 [APG13256.1]
GH10 (1): BKD09_RS40130 [APG14582.1]
GH12 (2): BKD09_RS41420 [APG14830.1]; BKD09_RS44345 [APG15344.1]
GH13 (4): BKD09_RS04515 [APG07586.1]; BKD09_RS12330 [APG09122.1]; BKD09_RS12325 [APG09121.1]; BKD09_RS12305 [APG09117.1]
GH15 (1): BKD09_RS12340 [APG09124.1]
GH16 (1): BKD09_RS06960 [APG08069.1]
GH17 (1): BKD09_RS26425 [APG11877.1]
GH17+GT2 (1): BKD09_RS26415 [APG11875.1]
GH23 (9): BKD09_RS12920 [APG09239.1]; BKD09_RS00195 [APG06734.1]; BKD09_RS24105 [APG11421.1]; BKD09_RS34495 [APG13475.1]; BKD09_RS14370 [APG09525.1]; BKD09_RS22145 [APG11039.1]; BKD09_RS14385 [APG09528.1]; BKD09_RS25685 [APG11731.1]; BKD09_RS23660 [APG11334.1]
GH28 (1): BKD09_RS41310 [APG14810.1]
GH33 (1): BKD09_RS37450 [APG14055.1]
GH39 (1): BKD09_RS39140 [APG14391.1]
GH77 (1): BKD09_RS12335 [APG09123.1]
GH79 (1): BKD09_RS12100 [APG09076.1]
GH88 (1): BKD09_RS43145 [APG15122.1]
GH102 (1): BKD09_RS03125 [APG07311.1]
GH103 (7): BKD09_RS09290 [APG08523.1]; BKD09_RS45055 [APG15473.1]; BKD09_RS38785 [APG14320.1]; BKD09_RS31015 [APG12780.1]; BKD09_RS12750 [APG09205.1]; BKD09_RS28240 [APG12230.1]; BKD09_RS26015 [APG11797.1]
GH130 (1): BKD09_RS23640 [APG11330.1]
GH172 (1): BKD09_31035 [APG12784.1]
GH176 (1): BKD09_RS37090 [APG13983.1]
GH186 (1): BKD09_14650 [APG09580.1]
GHnc (4): BKD09_RS39165 [APG14396.1]; BKD09_RS11765 [APG09009.1]; BKD09_RS36030 [APG13780.1]; BKD09_RS30135 [APG12605.1]
GT1 (3): BKD09_RS37515 [APG14068.1]; BKD09_RS01320 [APG06956.1]; BKD09_RS33810 [APG13338.1]
GT2 (15): BKD09_RS14655 [APG09581.1]; BKD09_RS08095 [APG08286.1]; BKD09_RS41175 (NodC) [APG14783.1]; BKD09_RS27755 [APG12138.1]; BKD09_RS38715 [APG14306.1]; BKD09_RS19510 [APG10517.1]; BKD09_RS33815 [APG13339.1]; BKD09_RS20895 [APG10792.1]; BKD09_RS08325 [APG08332.1]; BKD09_RS04905 [APG07664.1]; BKD09_RS21470 [APG10907.1]; BKD09_RS08090 [APG08285.1]; BKD09_RS32950 [APG13166.1]; BKD09_RS39790 [APG14514.1]; BKD09_RS34540 [APG13484.1]
GT4 (20): BKD09_RS37100 [APG13985.1]; BKD09_RS34575 [APG13491.1]; BKD09_RS39130 [APG14389.1]; BKD09_RS34570 [APG13490.1]; BKD09_RS19585 [APG10532.1]; BKD09_RS33020 [APG13180.1]; BKD09_RS39160 [APG14395.1]; BKD09_RS13025 [APG09260.1]; BKD09_RS14830 [APG09615.1]; BKD09_RS33425 [APG13261.1]; BKD09_RS20020 [APG10618.1]; BKD09_RS39145 [APG14392.1]; BKD09_RS23635 [APG11329.1]; BKD09_RS19835 [APG10582.1]; BKD09_RS19470 [APG10510.1]; BKD09_RS39150 [APG14393.1]; BKD09_RS24595 [APG11517.1]; BKD09_RS39125 [APG14388.1]; BKD09_RS19555 [APG10526.1]; BKD09_RS28575 [APG12296.1]
GT5 (2): BKD09_RS14025 [APG09458.1]; BKD09_RS36995 [APG13964.1]
GT9 (1): BKD09_RS19850 [APG10585.1]
GT19 (1): BKD09_RS25320 [APG11659.1]
GT20 (3): BKD09_RS41605 (fragment) [APG14855.1]; BKD09_RS01450 [APG06981.1]; BKD09_RS41600 (fragment) [APG14854.1]
GT23 (1): BKD09_RS41135 (NodZ) [APG14775.1]
GT26 (1): BKD09_RS08075 [APG08282.1]
GT28 (1): BKD09_RS13220 [APG09298.1]
GT30 (1): BKD09_RS08395 [APG08346.1]
GT32 (1): BKD09_RS02360 [APG07161.1]
GT35 (1): BKD09_RS46830 [APG15825.1]
GT39 (1): BKD09_RS38960 [APG14355.1]
GT41 (1): BKD09_RS34590 [APG13494.1]
GT51 (5): BKD09_RS27770 [APG12141.1]; BKD09_RS28615 [APG12303.1]; BKD09_RS04750 [APG07633.1]; BKD09_RS34805 [APG13537.1]; BKD09_RS04560 [APG07595.1]
GT119 (1): BKD09_13215 [APG09297.1]
GT121 (2): BKD09_19865 [APG10588.1]; BKD09_13120 [APG09279.1]
GTnc (3): BKD09_RS35030 [APG13582.1]; BKD09_RS38395 [APG14242.1]; BKD09_RS19875 [APG10590.1]
PL12 (1): BKD09_RS19565 [APG10528.1]
CE4 (7): BKD09_RS11020 [APG08863.1]; BKD09_RS41180 (NodB) [APG14784.1]; BKD09_RS23460 [APG11294.1]; BKD09_RS02715 [APG07231.1]; BKD09_RS18520 [APG10327.1]; BKD09_RS23455 [APG11293.1]; BKD09_RS29360 [APG12451.1]
CE8 (1): BKD09_RS41305 [APG14809.1]
CE9 (1): BKD09_RS17090 [APG10043.1]
CE11 (1): BKD09_RS13255 [APG09305.1]
CBM48+GH13 (3): BKD09_RS12320 [APG09120.1]; BKD09_RS12310 [APG09118.1]; BKD09_RS12315 [APG09119.1]
CBM50 (1): BKD09_RS01600 [APG07011.1]
CBM50+CBM50 (1): BKD09_RS25870 [APG11768.1]